Pathway: Thiamine metabolism - Halorarum halophilum
KEGG pathway halg00730
Organism: Halorarum halophilum (Prokaryotes > Archaea > Methanobacteriota > Halorarum)
Derived from the reference map by orthology, which does not show that the pathway is active here.
Class: Metabolism > Metabolism of cofactors and vitamins

Thiamine biosynthesis, archaea, AIR (+ NAD+) => TMP/TPP (module M00896, complete in this genome):
1) Glycine + NAD+ => ADP-5-ethyl-4-methylthiazole-2-carboxylate. NAD+ + Glycine + Hydrogen sulfide <=> Nicotinamide + ADP-5-ethyl-4-methylthiazole-2-carboxylate + 3 H2O (R12026, EC 2.4.2.59). Catalysed by sulfide-dependent adenosine diphosphate thiazole synthase: HUG10_03970.
2) ADP-5-ethyl-4-methylthiazole-2-carboxylate => 2-(2-Carboxy-4-methylthiazol-5-yl)ethyl phosphate. Reaction R10711. No gene is listed for this step.
3) New starting compound: Aminoimidazole ribotide => 4-Amino-2-methyl-5-(phosphooxymethyl)pyrimidine. Aminoimidazole ribotide + S-Adenosyl-L-methionine <=> 4-Amino-2-methyl-5-(phosphooxymethyl)pyrimidine + 5'-Deoxyadenosine + L-Methionine + Formate + CO (R03472, EC 4.1.99.17). Catalysed by phosphomethylpyrimidine synthase: thiC (HUG10_07775).
4) 4-Amino-2-methyl-5-(phosphooxymethyl)pyrimidine => 4-Amino-5-hydroxymethyl-2-methylpyrimidine diphosphate. ATP + 4-Amino-2-methyl-5-(phosphooxymethyl)pyrimidine <=> ADP + 4-Amino-5-hydroxymethyl-2-methylpyrimidine diphosphate (R04509, EC 2.7.4.7). Catalysed by hydroxymethylpyrimidine kinase / phosphomethylpyrimidine kinase / thiamine-phosphate diphosphorylase: thiD (HUG10_08605).
5) 4-Amino-5-hydroxymethyl-2-methylpyrimidine diphosphate + 2-(2-Carboxy-4-methylthiazol-5-yl)ethyl phosphate => Thiamin monophosphate. 4-Amino-5-hydroxymethyl-2-methylpyrimidine diphosphate + 2-(2-Carboxy-4-methylthiazol-5-yl)ethyl phosphate <=> Thiamin monophosphate + Diphosphate + CO2 (R10712, EC 2.5.1.3). Catalysed by hydroxymethylpyrimidine kinase / phosphomethylpyrimidine kinase / thiamine-phosphate diphosphorylase: thiD.
6) Thiamin monophosphate => Thiamin diphosphate. ATP + Thiamin monophosphate <=> ADP + Thiamin diphosphate (R00617, EC 2.7.4.16). Catalysed by thiamine-monophosphate kinase: thiL (HUG10_10460).

Thiamine salvage pathway, HMP/HET => TMP (module M00899, partly present):
1) 5-(2-Hydroxyethyl)-4-methylthiazole => 4-Methyl-5-(2-phosphooxyethyl)thiazole. Reaction R04448. No gene is listed for this step.
2) New starting compound: 4-Amino-5-hydroxymethyl-2-methylpyrimidine => 4-Amino-2-methyl-5-(phosphooxymethyl)pyrimidine. ATP + 4-Amino-5-hydroxymethyl-2-methylpyrimidine <=> ADP + 4-Amino-2-methyl-5-(phosphooxymethyl)pyrimidine (R03471, EC 2.7.1.49). Catalysed by hydroxymethylpyrimidine kinase / phosphomethylpyrimidine kinase / thiamine-phosphate diphosphorylase: thiD.
3) 4-Amino-2-methyl-5-(phosphooxymethyl)pyrimidine => 4-Amino-5-hydroxymethyl-2-methylpyrimidine diphosphate. Reaction R04509 (thiD), as in step 4 of module M00896.
4) 4-Amino-5-hydroxymethyl-2-methylpyrimidine diphosphate + 4-Methyl-5-(2-phosphooxyethyl)thiazole => Thiamin monophosphate. 4-Amino-5-hydroxymethyl-2-methylpyrimidine diphosphate + 4-Methyl-5-(2-phosphooxyethyl)thiazole <=> Diphosphate + Thiamin monophosphate (R03223, EC 2.5.1.3). Catalysed by hydroxymethylpyrimidine kinase / phosphomethylpyrimidine kinase / thiamine-phosphate diphosphorylase: thiD.

Further reactions:
Thiamin diphosphate => Thiamin triphosphate. Thiamin diphosphate + ADP <=> Thiamin triphosphate + AMP (R11319, EC 2.7.4.3). Catalysed by adenylate kinase: HUG10_00845.

Compounds on the reference map, across all species:
NAD+; Pyridoxal phosphate; Pyruvate; Glycine; Thiamin diphosphate; L-Tyrosine; L-Cysteine; D-Glyceraldehyde 3-phosphate; Thiamine; Thiamin monophosphate; 4-Amino-5-hydroxymethyl-2-methylpyrimidine; Thiamine acetic acid; Thiamin triphosphate; Aminoimidazole ribotide; 5-(2-Hydroxyethyl)-4-methylthiazole; 4-Methyl-5-(2-phosphooxyethyl)thiazole; 4-Amino-2-methyl-5-(phosphooxymethyl)pyrimidine; 4-Amino-5-hydroxymethyl-2-methylpyrimidine diphosphate; Thiamine aldehyde; 1-Deoxy-D-xylulose 5-phosphate; Iminoglycine; Sulfur-carrier protein; [Enzyme]-cysteine; [Enzyme]-S-sulfanylcysteine; Adenylyl-[sulfur-carrier protein]; Thiocarboxy-[sulfur-carrier protein]; N-Formyl-4-amino-5-aminomethyl-2-methylpyrimidine; 2-[(2R,5Z)-2-Carboxy-4-methylthiazol-5(2H)-ylidene]ethyl phosphate; 2-(2-Carboxy-4-methylthiazol-5-yl)ethyl phosphate; 4-Amino-5-aminomethyl-2-methylpyrimidine; ADP-5-ethyl-4-methylthiazole-2-carboxylate

Modules complete in this genome:
Thiamine biosynthesis, archaea, AIR (+ NAD+) => TMP/TPP (M00896)

Related pathways:
Glycolysis / Gluconeogenesis; Purine metabolism; Glycine, serine and threonine metabolism; Cysteine and methionine metabolism; Phenylalanine, tyrosine and tryptophan biosynthesis; Vitamin B6 metabolism
